Pyrimidine salvage in Methanimicrococcus sp. Es2

Genome GCF_032594435.1 (Euryarchaeota); 1 of 11 orthologous groups present.

- SsnA, Cytosine deaminase (COG0402; EC 3.5.4.1): MmiEs2_RS01980 (WP_316559759.1, 426 aa), MmiEs2_RS04060 (WP_316560146.1, 445 aa)
Not found in this genome: Cdd (COG0295), Upp (COG0035), PyrR (COG2065), Udk (COG0572), DeoA (COG0213), NrdB (COG0208), NrdA (COG0209), Tdk (COG1435), Udp (COG2820), URH1 (COG1957)
